Ubiquinone biosynthesis in Cyclobacterium marinum DSM 745

Genome GCF_000222485.1 (Bacteroidota); 4 of 9 orthologous groups present.

- UbiA, 4-hydroxybenzoate polyprenyltransferase (COG0382; EC 2.5.1.39): CYCMA_RS06715 (WP_014019428.1, 299 aa), CYCMA_RS11920 (WP_014020450.1, 290 aa)
- UbiH, 2-polyprenyl-6-methoxyphenol hydroxylase (COG0654; EC 1.14.13.240): CYCMA_RS08325 (WP_014019735.1, 450 aa), CYCMA_RS18935 (WP_014021822.1, 761 aa), CYCMA_RS26080 (WP_157466650.1, 56 aa)
- AarF, Probable protein kinase of UbiI (COG0661): CYCMA_RS25085 (WP_014023044.1, 440 aa)
- UbiG, 2-polyprenyl-6-hydroxyphenol methylase (COG2227; EC 2.1.1.222): CYCMA_RS08805 (WP_014019833.1, 235 aa), CYCMA_RS08895 (WP_014019851.1, 295 aa), CYCMA_RS16505 (WP_014021352.1, 303 aa), CYCMA_RS24450 (WP_014022915.1, 212 aa)
Not found in this genome: UbiC (COG3161), UbiD (COG0043), UbiX (COG0163), COQ7 (COG2941), COQ4 (COG5031)
